KBase model GCF_000725365.1: Phenylalanine, tyrosine and tryptophan biosynthesis
Organism: Terribacillus saccharophilus
19 reactions and 21 genes.
The model file names no subsystems; reactions are grouped by the subsystem or pathway that their identifiers have in BiGG, VMH, KEGG or MetaCyc, so a group may be only a fragment of its pathway.

1. ATP:shikimate 3-phosphotransferase (rxn01739_c0), EC 2.7.1.71
   ATP + Shikimate <=> ADP + H+ + 3-phosphoshikimate  (cytosol)
   Genes: GZ22_RS01015

2. Phosphoenolpyruvate:3-phosphoshikimate 5-O-(1-carboxyvinyl)-transferase (rxn02476_c0), EC 2.5.1.19
   Phosphoenolpyruvate + 3-phosphoshikimate <=> Phosphate + 5-O--1-Carboxyvinyl-3-phosphoshikimate  (cytosol)
   Genes: aroA

3. 5-O-(1-Carboxyvinyl)-3-phosphoshikimate phosphate-lyase (chorismate-forming) (rxn01255_c0), EC 4.2.3.5
   5-O--1-Carboxyvinyl-3-phosphoshikimate => Phosphate + Chorismate  (cytosol)
   Genes: aroC

4. Chorismate pyruvate-lyase (amino-accepting) (rxn00727_c0), EC 4.1.3.27
   L-Glutamine + Chorismate => Pyruvate + L-Glutamate + H+ + Anthranilate  (cytosol)
   Genes: trpE and GZ22_RS14245

5. N-(5-Phospho-D-ribosyl)anthranilate:pyrophosphate phosphoribosyl-transferase (rxn00791_c0), EC 2.4.2.18
   Anthranilate + PRPP => PPi + H+ + N-5-phosphoribosyl-anthranilate  (cytosol)
   Genes: trpD

6. N-(5-Phospho-beta-D-ribosyl)anthranilate ketol-isomerase (rxn02508_c0), EC 5.3.1.24
   N-5-phosphoribosyl-anthranilate <=> 1-(2-carboxyphenylamino)-1-deoxyribulose 5-phosphate  (cytosol)
   Genes: GZ22_RS14260

7. 1-(2-Carboxyphenylamino)-1-deoxy-D-ribulose-5-phosphate carboxy-lyase(cyclizing) (rxn02507_c0), EC 4.1.1.48
   H+ + 1-(2-carboxyphenylamino)-1-deoxyribulose 5-phosphate => H2O + CO2 + Indoleglycerol phosphate  (cytosol)
   Genes: GZ22_RS14255

8. (1S,2R)-1-C-(indol-3-yl)glycerol 3-phosphate D-glyceraldehyde-3-phosphate-lyase (rxn01682_c0), EC 4.1.2.8, 4.2.1.20
   Indoleglycerol phosphate <=> Glyceraldehyde3-phosphate + indol  (cytosol)
   Genes: trpA and trpB

9. L-serine hydro-lyase (adding indole; L-tryptophan-forming) (rxn00474_c0), EC 4.2.1.122, 4.2.1.20
   L-Serine + indol => H2O + L-Tryptophan  (cytosol)
   Genes: trpA and trpB

10. Chorismate pyruvatemutase (rxn01256_c0), EC 5.4.99.5
   Chorismate => Prephenate  (cytosol)
   Genes: aroH

11. Prephenate:NAD+ oxidoreductase(decarboxylating) (rxn01268_c0), EC 1.3.1.12
   NAD + Prephenate => NADH + CO2 + p-hydroxyphenylpyruvate  (cytosol)
   Genes: GZ22_RS08030

12. Prephenate:NADP+ oxidoreductase(decarboxylating) (rxn01269_c0), EC 1.3.1.13
   NADP + Prephenate => NADPH + CO2 + p-hydroxyphenylpyruvate  (cytosol)
   Genes: GZ22_RS08030

13. prephenate hydro-lyase (decarboxylating; phenylpyruvate-forming) (rxn01000_c0), EC 4.2.1.51, 4.2.1.91
   H+ + Prephenate => H2O + CO2 + Phenylpyruvate  (cytosol)
   Genes: pheA

14. L-arogenate:2-oxoglutarate aminotransferase (rxn01270_c0), EC 2.6.1.57, 2.6.1.78
   Oxaloacetate + Pretyrosine <=> L-Aspartate + Prephenate  (cytosol)
   Genes: hisC

15. chorismate pyruvate-lyase (amino-accepting; anthranilate-forming) (rxn00726_c0), EC 4.1.3.27
   NH3 + Chorismate => H2O + Pyruvate + H+ + Anthranilate  (cytosol)
   Genes: trpE and GZ22_RS14245

16. Shikimate:NADP+ 3-oxidoreductase (rxn01740_c0), EC 1.1.1.25, 1.1.1.282
   NADP + Shikimate <=> NADPH + H+ + 3-Dehydroshikimate  (cytosol)
   Genes: aroE or GZ22_RS09985

17. Phosphoenolpyruvate:D-erythrose-4-phosphate C-(1-carboxyvinyl)transferase (phosphate hydrolysing, 2-carboxy-2-oxoethyl-forming) (rxn01332_c0), EC 2.5.1.54, 4.1.2.15
   H2O + Phosphoenolpyruvate + D-Erythrose4-phosphate => Phosphate + DAHP  (cytosol)
   Genes: GZ22_RS14440 and GZ22_RS10640

18. 2-Dehydro-3-deoxy-D-arabino-heptonate 7-phosphate phosphate-lyase (cyclyzing) (rxn02212_c0), EC 4.2.3.4
   DAHP => Phosphate + 5-Dehydroquinate  (cytosol)
   Genes: aroB

19. 3-Dehydroquinate hydro-lyase (rxn02213_c0), EC 4.2.1.10
   5-Dehydroquinate => H2O + 3-Dehydroshikimate  (cytosol)
   Genes: aroD or aroQ